Fructose and mannose metabolism in Bacillus caseinilyticus SP
Subsystem of EMBL GEMs Bacillus caseinilyticus SP, a genome-scale metabolic model of Bacillus caseinilyticus SP. It holds 4 reactions and 4 genes.
The model file names no subsystems; reactions are grouped by the subsystem or pathway that their identifiers have in BiGG, VMH, KEGG or MetaCyc, so a group may be only a fragment of its pathway.

1. D Fructose 1 phosphate D glyceraldehyde 3 phosphate lyase (FBA2), EC 4.1.2.13
   D-Fructose 1-phosphate <=> Dihydroxyacetone phosphate + D-Glyceraldehyde  (cytosol)
   Genes: WP_090891713.1 or WP_090891866.1

2. Mannose 1 phosphate guanylyltransferase (MAN1PT), EC 2.7.7.13
   GTP + H+ + D-Mannose 1-phosphate => GDP-D-mannose + Diphosphate  (cytosol)
   Genes: WP_090885012.1

3. L-rhamnose transport via proton symport (RMNt)
   H+ [extracellular space] + L-Rhamnose [extracellular space] => H+ [cytosol] + L-Rhamnose [cytosol]

4. D sorbitol dehydrogenase  D fructose producing (SBTD_D2), EC 1.1.1.15
   NAD+ + D-Sorbitol => D-Fructose + H+ + NADH  (cytosol)
   Genes: WP_090884161.1